One subsystem of AGORA2 Veillonella parvula ACS 068 V Sch12, a genome-scale metabolic model of Veillonella parvula ACS 068 V Sch12, version 2.01: 3 reactions and 4 genes.

1. 4-oxalocrotonate tautomerase, EC 5.3.2.6
   2-Hydroxymuconate ⇌ 4-Oxalocrotonate  (cytosol)
   Genes: CKV63_RS05375 [WP_004696087.1]

2. 4-Carboxy-2-hydroxymuconate semialdehyde Hydrolase
   4-Carboxy-2-hydroxymuconate semialdehyde + H2O ⇌ 4-Carboxy-2-oxo-4-pentenoate + Formate + H+  (cytosol)
   Genes: HMPREF9323_RS03180

3. 4-carboxymuconolactone decarboxylase, EC 4.1.1.44
   2-Carboxy-2,5-dihydro-5-oxofuran-2-acetate + H+ → 5-Oxo-4,5-dihydrofuran-2-acetate + CO2  (cytosol)
   Genes: HMPREF9323_RS06845 or HMPREF9323_RS06590

Genes: CKV63_RS05375, HMPREF9323_RS03180, HMPREF9323_RS06845, HMPREF9323_RS06590

Subsystem: Benzoate degradation